7-cyano-7-deazaguanine biosynthesis in Helicobacter cetorum MIT 99-5656

Class: Purine metabolism. Proteins placed by automatic annotation (unreviewed entries).

Member: 6-carboxytetrahydropterin synthase (EC 4.1.2.50). Genes: HCD_05930 (I0ETB9)
  7,8-dihydroneopterin 3'-triphosphate + H2O = 6-carboxy-5,6,7,8-tetrahydropterin + triphosphate + acetaldehyde + 2 H(+) [RHEA:27966]
Member: 7-carboxy-7-deazaguanine synthase (EC 4.3.99.3). Genes: queE (HCD_05935, I0ETC0)
  6-carboxy-5,6,7,8-tetrahydropterin + H(+) = 7-carboxy-7-carbaguanine + NH4(+) [RHEA:27974]
Member: 7-cyano-7-deazaguanine synthase (EC 6.3.4.20). Genes: queC (HCD_01150, I0EQP3)
  7-carboxy-7-carbaguanine + NH4(+) + 2 ATP = 7-cyano-7-carbaguanine + 2 AMP + 2 diphosphate + 2 H(+) [RHEA:27982]
